Biotin metabolism - Pectobacterium wasabiae
KEGG pathway pws00780
Organism: Pectobacterium wasabiae (Prokaryotes > Bacteria > Enterobacteria > Pectobacterium)
Genes are placed on KEGG's reference pathway by orthology. The organism may not use every step.
Class: Metabolism > Metabolism of cofactors and vitamins

## Pimeloyl-ACP biosynthesis, BioC-BioH pathway, malonyl-ACP => pimeloyl-ACP (module M00572, complete in this genome)
1) Malonyl-[acyl-carrier protein] => Malonyl-[acp] methyl ester. S-Adenosyl-L-methionine + Malonyl-[acyl-carrier protein] <=> S-Adenosyl-L-homocysteine + Malonyl-[acp] methyl ester (R09543, EC 2.1.1.197). Catalysed by malonyl-CoA O-methyltransferase: A7983_16035.
2) Malonyl-[acp] methyl ester => 3-Ketoglutaryl-[acp] methyl ester. Malonyl-[acp] methyl ester + Malonyl-[acyl-carrier protein] <=> 3-Ketoglutaryl-[acp] methyl ester + CO2 + Acyl-carrier protein (R10115, EC 2.3.1.179, 2.3.1.41). Catalysed by 3-oxoacyl-[acyl-carrier-protein] synthase I: A7983_01065, A7983_07625; 3-oxoacyl-[acyl-carrier-protein] synthase II: A7983_07610, A7983_21755.
3) 3-Ketoglutaryl-[acp] methyl ester => 3-Hydroxyglutaryl-[acp] methyl ester. 3-Ketoglutaryl-[acp] methyl ester + NADPH + H+ <=> 3-Hydroxyglutaryl-[acp] methyl ester + NADP+ (R10116, EC 1.1.1.100). Catalysed by 3-oxoacyl-[acyl-carrier protein] reductase: A7983_14680, A7983_14685, A7983_07615, fabG (A7983_21765), A7983_03615.
4) 3-Hydroxyglutaryl-[acp] methyl ester => Enoylglutaryl-[acp] methyl ester. 3-Hydroxyglutaryl-[acp] methyl ester <=> Enoylglutaryl-[acp] methyl ester + H2O (R10117, EC 4.2.1.59). Catalysed by 3-hydroxyacyl-[acyl-carrier-protein] dehydratase: A7983_13965.
5) Enoylglutaryl-[acp] methyl ester => Glutaryl-[acp] methyl ester. Enoylglutaryl-[acp] methyl ester + NADPH + H+ <=> Glutaryl-[acp] methyl ester + NADP+ (R10118, EC 1.3.1.10). Catalysed by enoyl-[acyl-carrier protein] reductase I: A7983_20450.
6) Glutaryl-[acp] methyl ester => 3-Ketopimeloyl-[acp] methyl ester. Glutaryl-[acp] methyl ester + Malonyl-[acyl-carrier protein] <=> 3-Ketopimeloyl-[acp] methyl ester + CO2 + Acyl-carrier protein (R10119, EC 2.3.1.179, 2.3.1.41). Catalysed by 3-oxoacyl-[acyl-carrier-protein] synthase I: A7983_01065, A7983_07625; 3-oxoacyl-[acyl-carrier-protein] synthase II: A7983_07610, A7983_21755.
7) 3-Ketopimeloyl-[acp] methyl ester => 3-Hydroxypimeloyl-[acp] methyl ester. 3-Ketopimeloyl-[acp] methyl ester + NADPH + H+ <=> 3-Hydroxypimeloyl-[acp] methyl ester + NADP+ (R10120, EC 1.1.1.100). Catalysed by 3-oxoacyl-[acyl-carrier protein] reductase: A7983_14680, A7983_14685, A7983_07615, fabG, A7983_03615.
8) 3-Hydroxypimeloyl-[acp] methyl ester => Enoylpimeloyl-[acp] methyl ester. 3-Hydroxypimeloyl-[acp] methyl ester <=> Enoylpimeloyl-[acp] methyl ester + H2O (R10121, EC 4.2.1.59). Catalysed by 3-hydroxyacyl-[acyl-carrier-protein] dehydratase: A7983_13965.
9) Enoylpimeloyl-[acp] methyl ester => Pimeloyl-[acyl-carrier protein] methyl ester. Enoylpimeloyl-[acp] methyl ester + NADPH + H+ <=> Pimeloyl-[acyl-carrier protein] methyl ester + NADP+ (R10122, EC 1.3.1.10). Catalysed by enoyl-[acyl-carrier protein] reductase I: A7983_20450.
10) Pimeloyl-[acyl-carrier protein] methyl ester => Pimeloyl-[acyl-carrier protein]. Pimeloyl-[acyl-carrier protein] methyl ester + H2O <=> Pimeloyl-[acyl-carrier protein] + Methanol (R09725, EC 3.1.1.85). Catalysed by pimeloyl-[acyl-carrier protein] methyl ester esterase: A7983_05720.

## Biotin biosynthesis, pimeloyl-ACP/CoA => biotin (module M00123, complete in this genome)
1) Pimeloyl-[acyl-carrier protein] => 8-Amino-7-oxononanoate. Pimeloyl-[acyl-carrier protein] + L-Alanine <=> 8-Amino-7-oxononanoate + Acyl-carrier protein + CO2 (R10124, EC 2.3.1.47). Catalysed by 8-amino-7-oxononanoate synthase: A7983_16030.
2) New starting compound: Pimeloyl-CoA => 8-Amino-7-oxononanoate. Pimeloyl-CoA + L-Alanine <=> 8-Amino-7-oxononanoate + CoA + CO2 (R03210, EC 2.3.1.47). Catalysed by 8-amino-7-oxononanoate synthase: A7983_16030.
3) 8-Amino-7-oxononanoate => 7,8-Diaminononanoate. S-Adenosyl-L-methionine + 8-Amino-7-oxononanoate <=> S-Adenosyl-4-methylthio-2-oxobutanoate + 7,8-Diaminononanoate (R03231, EC 2.6.1.62). Catalysed by adenosylmethionine---8-amino-7-oxononanoate aminotransferase: A7983_16020.
4) 7,8-Diaminononanoate => Dethiobiotin. ATP + 7,8-Diaminononanoate + CO2 <=> ADP + Orthophosphate + Dethiobiotin (R03182, EC 6.3.3.3). Catalysed by dethiobiotin synthetase: A7983_16040, A7983_19075.
5) Dethiobiotin => Biotin. Dethiobiotin + Sulfur donor + 2 S-Adenosyl-L-methionine + 2 e- + 2 H+ <=> Biotin + 2 L-Methionine + 2 5'-Deoxyadenosine (R01078, EC 2.8.1.6). Catalysed by biotin synthase: A7983_16025.

## Further reactions
8-Amino-7-(carboxyamino)nonanoate => Dethiobiotin. 8-Amino-7-(carboxyamino)nonanoate + ATP <=> Dethiobiotin + ADP + Orthophosphate (R12934, EC 6.3.3.3). Catalysed by dethiobiotin synthetase: A7983_16040, A7983_19075.
Biotin => Biotinyl-5'-AMP. ATP + Biotin <=> Diphosphate + Biotinyl-5'-AMP (R01074, EC 6.3.4.15). Catalysed by BirA family transcriptional regulator, biotin operon repressor / biotin---[acetyl-CoA-carboxylase] ligase: A7983_06480.
Biotinyl-5'-AMP => Holo-[carboxylase]. Biotinyl-5'-AMP + Apo-[carboxylase] <=> AMP + Holo-[carboxylase] (R05145, EC 6.3.4.15). Catalysed by BirA family transcriptional regulator, biotin operon repressor / biotin---[acetyl-CoA-carboxylase] ligase: A7983_06480.
Biotin sulfoxide => Biotin. Biotin sulfoxide + NADPH + H+ <=> Biotin + NADP+ + H2O (R10127, EC 1.-.-.-). Catalysed by biotin/methionine sulfoxide reductase: A7983_13810.

## Modules complete in this genome
Biotin biosynthesis, pimeloyl-ACP/CoA => biotin (M00123)
Pimeloyl-ACP biosynthesis, BioC-BioH pathway, malonyl-ACP => pimeloyl-ACP (M00572)
